EMBL GEMs Myroides injenensis M09 0166: Nucleotide Metabolism
Organism: Myroides injenensis M09 0166
4 reactions and 4 genes.
The model file names no subsystems; reactions are grouped by the subsystem or pathway that their identifiers have in BiGG, VMH, KEGG or MetaCyc, so a group may be only a fragment of its pathway.

1. Adenylate kinase (Inorganic triphosphate), EC 2.7.4.3
   AMP + Inorganic triphosphate ⇌ ADP + Diphosphate  (cytosol)
   Genes: WP_010251433.1

2. CMP deaminase, EC 3.5.4.12
   CMP + H+ + H2O → Ammonium + UMP  (cytosol)
   Genes: WP_010254853.1

3. CTP synthase  NH3, EC 6.3.4.2
   ATP + Ammonium + UTP → ADP + CTP + 2 H+ + Phosphate  (cytosol)
   Genes: WP_010254741.1

4. 5-Methylcytosine aminohydrolase, EC 3.5.4.1
   H+ + H2O + 5-Methylcytosine ⇌ Ammonium + Thymine  (cytosol)
   Genes: WP_010253175.1